L-valine degradation in Trichophyton rubrum CBS 118892

Class: Amino-acid degradation. Proteins placed by automatic annotation (unreviewed entries).

Member: 3-hydroxyisobutyrate dehydrogenase (EC 1.1.1.31). Genes: TERG_02728 (F2SKF7)
  3-hydroxy-2-methylpropanoate + NAD(+) = 2-methyl-3-oxopropanoate + NADH + H(+) [RHEA:17681]
